Glycerol degradation via glycerol kinase pathway in Leifsonia aquatica

Class: Polyol metabolism. Proteins placed by automatic annotation (unreviewed entries).

Sub-pathway: sn-glycerol 3-phosphate from glycerol
Step 1 of 1: glycerol kinase (EC 2.7.1.30). Genes: glpK (FHX33_000122, A0A7W4YI26)
  glycerol + ATP = sn-glycerol 3-phosphate + ADP + H(+) [RHEA:21644]
